Hexose metabolism in Parolsenella catena

Class: Carbohydrate metabolism. Proteins placed by automatic annotation (unreviewed entries).

Member: aldose 1-epimerase (EC 5.1.3.3). Genes: galM_1 (Pcatena_02390, A0A3G9K4Y0)
  alpha-D-glucose = beta-D-glucose [RHEA:10264]
